Organism: Zea mays
Source: MapMan bin assignment (MapMan store resource 537)

Genes assigned to this bin (6):
- LOC100284196 (defense-related protein)
- LOC100284640 (uncharacterized LOC100284640)
- LOC103647442 (gamma-glutamyl peptidase 3)
- LOC103654868 (gamma-glutamyl peptidase 3)
- Zm00001d030802
- Zm00001d031085

MapMan bin: Clade-specific metabolism > Brassicaceae > glucosinolate biosynthesis > gamma-glutamyl peptidase
Identifier: 30.1.1.7
Parent bin: Clade-specific metabolism > Brassicaceae > glucosinolate biosynthesis
